One subsystem of Gut microbiome atlas model msp_0448, a genome-scale metabolic model of unclassified Lachnospiraceae (metagenomic species pangenome msp_0448): 42 reactions.
The model file names no subsystems; reactions are grouped by the subsystem or pathway that their identifiers have in BiGG, VMH, KEGG or MetaCyc, so a group may be only a fragment of its pathway.

1. 5-Aminolevulinate hydro-lyase(adding 5-aminolevulinate and, EC 4.2.1.24
   2 5-Aminolevulinate → 2 H2O + H+ + Porphobilinogen  (cytosol)

2. Porphobilinogen ammonia-lyase (polymerizing), EC 2.5.1.61, 4.3.1.8
   H2O + 4 Porphobilinogen → 4 NH3 + Hydroxymethylbilane  (cytosol)

3. Hydroxymethylbilane hydro-lyase(cyclizing), EC 4.2.1.75
   Hydroxymethylbilane ⇌ H2O + UroporphyrinogenIII  (cytosol)

4. S-Adenosyl-L-methionine:uroporphyrin-III C-methyltransferase, EC 2.1.1.107
   2 S-Adenosyl-L-methionine + UroporphyrinogenIII ⇌ 2 S-Adenosyl-homocysteine + 2 H+ + Precorrin 2  (cytosol)

5. S-Adenosyl-L-methionine:precorrin-4 C20-methyltransferase, EC 2.1.1.130
   S-Adenosyl-L-methionine + H+ + Precorrin 2 ⇌ S-Adenosyl-homocysteine + Precorrin 3A  (cytosol)

6. S-Adenosyl-L-methionine:1-precorrin-6Y C5,15-methyltransferase, EC 2.1.1.132
   2 S-Adenosyl-L-methionine + Precorrin 6B ⇌ CO2 + 2 S-Adenosyl-homocysteine + 2 H+ + Precorrin 8  (cytosol)

7. S-Adenosyl-L-methionine:precorrin-3B C17-methyltransferase, EC 2.1.1.131
   S-Adenosyl-L-methionine + Precorrin 3B ⇌ S-Adenosyl-homocysteine + 2 H+ + Precorrin 4  (cytosol)

8. S-adenosyl-L-methionine:precorrin-4 C11 methyltransferase, EC 2.1.1.133
   S-Adenosyl-L-methionine + Precorrin 4 ⇌ S-Adenosyl-homocysteine + H+ + Precorrin 5  (cytosol)

9. precorrin-3B C17-methyltransferase, EC 2.1.1.131
   S-Adenosyl-L-methionine + Cobalt-precorrin 3 ⇌ S-Adenosyl-homocysteine + H+ + Cobalt-precorrin 4  (cytosol)

10. cobalt-precorrin-4 methyltransferase, EC 2.1.1.133
   S-Adenosyl-L-methionine + Cobalt-precorrin 4 ⇌ S-Adenosyl-homocysteine + Cobalt-precorrin 5  (cytosol)

11. S-adenosyl-L-methionine:cobalt-factor-II C20-methyltransferase, EC 2.1.1.151
   S-Adenosyl-L-methionine + Cobalt-precorrin 2 ⇌ S-Adenosyl-homocysteine + Cobalt-factor III  (cytosol)

12. Precorrin 8X 11,12-methylmutase, EC 5.4.1.2
   H+ + Precorrin 8 ⇌ Hydrogenobyrinate  (cytosol)

13. rxn06887, EC 6.3.5.9
   2 H2O + 2 ATP + 2 L-Glutamine + Hydrogenobyrinate ⇌ 2 ADP + 2 Phosphate + 2 L-Glutamate + 2 H+ + Hydrogenobyrinate diamide  (cytosol)

14. adenosylcobyric acid synthase (glutamine-hydrolysing), EC 6.3.5.10
   4 H2O + 4 ATP + 4 L-Glutamine + Adenosyl cobyrinate diamide ⇌ 4 ADP + 4 Phosphate + 4 L-Glutamate + 4 H+ + Adenosylcobyric acid  (cytosol)

15. L-Glutamate:tRNA(Glu) ligase (AMP-forming), EC 6.1.1.17, 6.1.1.24
   ATP + L-Glutamate + H+ + tRNA-Glu → PPi + AMP + L-Glutamyl-tRNA-Glu  (cytosol)

16. L-glutamate-semialdehyde: NADP+, EC 1.2.1.70
   NADPH + H+ + L-Glutamyl-tRNA-Glu ⇌ NADP + L-Glutamate1-semialdehyde + tRNA-Glu  (cytosol)

17. (S)-4-Amino-5-oxopentanoate 4,5-aminomutase, EC 5.4.3.8
   5-Aminolevulinate ⇌ L-Glutamate1-semialdehyde  (cytosol)

18. rxn06979, EC 6.3.1.-
   2 H2O + 2 ATP + 2 L-Glutamine + Cobyrinate ⇌ 2 ADP + 2 Phosphate + 2 L-Glutamate + 2 H+ + Cob(II)yrinate diamide  (cytosol)

19. cobaltochelatase, EC 6.6.1.2
   H2O + ATP + Co2+ + Hydrogenobyrinate diamide ⇌ ADP + Phosphate + 2 H+ + Cob(II)yrinate diamide  (cytosol)

20. adenosylcobyric acid:(R)-1-aminopropan-2-yl phosphate ligase, EC 6.3.1.10
   ATP + (R)-1-Aminopropan-2-yl phosphate + Adenosylcobyric acid ⇌ ADP + Phosphate + 2 H+ + Adenosyl cobinamide phosphate  (cytosol)

21. Adenosyl cobinamide kinase, EC 2.7.1.156
   ADP + H+ + Adenosyl cobinamide phosphate → ATP + Adenosyl cobinamide  (cytosol)

22. ATP:cobinamide Cobeta-adenosyltransferase, EC 2.5.1.17
   Triphosphate + Adenosyl cobinamide → ATP + Cobinamide  (cytosol)

23. adenosylcobyric acid:(R)-1-aminopropan-2-ol ligase (ADP-forming), EC 6.3.1.10
   ADP + Phosphate + H+ + Adenosyl cobinamide → ATP + 1-Aminopropan-2-ol + Adenosylcobyric acid  (cytosol)

24. Adenosyl cobinamide phosphate guanyltransferase, EC 2.7.7.62
   GTP + H+ + Adenosyl cobinamide phosphate ⇌ PPi + Adenosylcobinamide-GDP  (cytosol)

25. Adenosylcobalamin 5'-phosphate synthase, EC 2.7.8.26
   alpha-Ribazole + Adenosylcobinamide-GDP ⇌ GMP + Calomide  (cytosol)

26. cob(I)alamin adenosyltransferase, EC 2.5.1.17
   ATP + Cbl ⇌ Calomide + Triphosphate  (cytosol)

27. ATP:cob(I)yrinic acid-a,c-diamide Cobeta-adenosyltransferase, EC 2.5.1.17
   Triphosphate + Adenosyl cobyrinate diamide → ATP + Cob(I)yrinate diamide  (cytosol)

28. rxn04413, EC 2.7.1.156
   GDP + H+ + Adenosyl cobinamide phosphate → GTP + Adenosyl cobinamide  (cytosol)

29. Uroporphyrinogen-III carboxy-lyase, EC 4.1.1.37
   4 H+ + UroporphyrinogenIII ⇌ 4 CO2 + CoproporphyrinogenIII  (cytosol)

30. coproporphyrinogen-III:S-adenosyl-L-methionine, EC 1.3.99.22
   2 S-Adenosyl-L-methionine + CoproporphyrinogenIII ⇌ 2 CO2 + 2 L-Methionine + ProtoporphyrinogenIX + 2 5'-Deoxyadenosine  (cytosol)

31. S-Adenosyl-L-methionine:uroporphyrin-III C-methyltransferase, EC 4.99.1.4
   2 H+ + Siroheme → Sirohydrochlorin + Fe2+  (cytosol)

32. S-Adenosyl-L-methionine:uroporphyrin-III C-methyltransferase, EC 1.3.1.76, 2.1.1.107
   NADH + H+ + Sirohydrochlorin → NAD + Precorrin 2  (cytosol)

33. Protoporphyrin ferro-lyase, EC 4.99.1.1
   Protoporphyrin + Fe2+ → Heme + 2 H+  (cytosol)

34. Mg-protoporphyrin IX magnesium-lyase, EC 6.6.1.1
   H2O + ATP + Mg + Protoporphyrin ⇌ ADP + Phosphate + 3 H+ + Mg-protoporphyrin IX  (cytosol)

35. Nicotinate-nucleotide:dimethylbenzimidazole, EC 2.4.2.21
   Nicotinate ribonucleotide + Dimethylbenzimidazole ⇌ H+ + Niacin + alpha-Ribazole 5'-phosphate  (cytosol)

36. Uroporphyrinogen I carboxy-lyase, EC 4.1.1.37
   4 H+ + UroporphyrinogenI ⇌ 4 CO2 + CoproporphyrinogenI  (cytosol)

37. precorrin-6Y:NADP+ oxidoreductase, EC 1.3.1.54
   NADP + Precorrin 6B ⇌ NADPH + H+ + Precorrin 6A  (cytosol)

38. sirohydrochlorin cobalt-lyase, EC 4.99.1.3
   Cobalt-precorrin 2 → 2 H+ + Co2+ + Sirohydrochlorin  (cytosol)

39. precorrin-6A reductase, EC 1.3.1.54
   NADPH + H+ + Cobalt-precorrin 6 ⇌ NADP + Cobalt-precorrin 6B  (cytosol)

40. precorrin-8X methylmutase, EC 5.4.1.2
   Cobalt-precorrin 8 ⇌ Cobyrinate  (cytosol)

41. L-threonine-O-3-phosphate carboxy-lyase, EC 4.1.1.81
   H+ + L-Threonine phosphate → CO2 + (R)-1-Aminopropan-2-yl phosphate  (cytosol)

42. rxn07586, EC 3.7.1.12
   H+ + Acetaldehyde + Cobalt-precorrin 5B → H2O + Cobalt-precorrin 5  (cytosol)

Subsystem: Porphyrin and chlorophyll metabolism